PSMB11: predicted functional interactions
Reactome functional interaction network. Organism: Homo sapiens.

PSMB11 has a predicted functional interaction (classifier score) with PSMA8 (0.96), PSMB2 (0.93), PSMB8 (0.89), PSMC1 (0.93), PSMC2 (0.93), PSMC3 (0.92), PSMC4 (0.93), PSMC5 (0.92), PSMC6 (0.93), PSMD1 (0.96), PSMD11 (0.90), PSMD12 (0.89), PSMD13 (0.92), PSMD14 (0.90), PSMD2 (0.92), PSMD6 (0.92), PSMD7 (0.91), PSMD8 (0.90), PSMF1 (0.88).